Organism: Idiomarina zobellii. Proteins placed by automatic annotation (unreviewed entries).

Sub-pathway: IMP from 5-formamido-1-(5-phospho-D-ribosyl)imidazole-4-carboxamide
Step 1 of 1: IMP cyclohydrolase (EC 3.5.4.10); phosphoribosylaminoimidazolecarboxamide formyltransferase (EC 2.1.2.3). Genes: purH (AFK76_10890, A0A837NG01)
  IMP + H2O = 5-formamido-1-(5-phospho-D-ribosyl)imidazole-4-carboxamide [RHEA:18445]
  (6R)-10-formyltetrahydrofolate + 5-amino-1-(5-phospho-beta-D-ribosyl)imidazole-4-carboxamide = 5-formamido-1-(5-phospho-D-ribosyl)imidazole-4-carboxamide + (6S)-5,6,7,8-tetrahydrofolate [RHEA:22192]

Sub-pathway: N(1)-(5-phospho-D-ribosyl)glycinamide from 5-phospho-alpha-D-ribose 1-diphosphate
Step 1 of 2: amidophosphoribosyltransferase (EC 2.4.2.14). Genes: purF (AFK76_03190, A0A837NJY9)
  5-phospho-beta-D-ribosylamine + L-glutamate + diphosphate = 5-phospho-alpha-D-ribose 1-diphosphate + L-glutamine + H2O [RHEA:14905]
Step 2 of 2: phosphoribosylamine--glycine ligase (EC 6.3.4.13). Genes: purD (AFK76_10900, A0A837NEM3)
  5-phospho-beta-D-ribosylamine + glycine + ATP = N(1)-(5-phospho-beta-D-ribosyl)glycinamide + ADP + phosphate + H(+) [RHEA:17453]

Sub-pathway: N(2)-formyl-N(1)-(5-phospho-D-ribosyl)glycinamide from N(1)-(5-phospho-D-ribosyl)glycinamide (10-formyl THF route)
Step 1 of 1: phosphoribosylglycinamide formyltransferase 1 (EC 2.1.2.2). Genes: purN (AFK76_00965, A0A837NJN4)
  N(1)-(5-phospho-beta-D-ribosyl)glycinamide + (6R)-10-formyltetrahydrofolate = N(2)-formyl-N(1)-(5-phospho-beta-D-ribosyl)glycinamide + (6S)-5,6,7,8-tetrahydrofolate + H(+) [RHEA:15053]

Sub-pathway: 5-amino-1-(5-phospho-D-ribosyl)imidazole from N(2)-formyl-N(1)-(5-phospho-D-ribosyl)glycinamide
Step 1 of 2: phosphoribosylformylglycinamidine synthase (EC 6.3.5.3). Genes: purL (AFK76_11635, A0A837NCW6)
  N(2)-formyl-N(1)-(5-phospho-beta-D-ribosyl)glycinamide + L-glutamine + ATP + H2O = 2-formamido-N(1)-(5-O-phospho-beta-D-ribosyl)acetamidine + L-glutamate + ADP + phosphate + H(+) [RHEA:17129]
Step 2 of 2: phosphoribosylformylglycinamidine cyclo-ligase (EC 6.3.3.1). Genes: purM (AFK76_00960, A0A837NDL2)
  2-formamido-N(1)-(5-O-phospho-beta-D-ribosyl)acetamidine + ATP = 5-amino-1-(5-phospho-beta-D-ribosyl)imidazole + ADP + phosphate + H(+) [RHEA:23032]

Sub-pathway: 5-amino-1-(5-phospho-D-ribosyl)imidazole-4-carboxylate from 5-amino-1-(5-phospho-D-ribosyl)imidazole (N5-CAIR route)
Step 1 of 2: 5-(carboxyamino)imidazole ribonucleotide synthase (EC 6.3.4.18). Genes: purK (AFK76_09895, A0A837NDM6)
  5-amino-1-(5-phospho-beta-D-ribosyl)imidazole + hydrogencarbonate + ATP = 5-carboxyamino-1-(5-phospho-D-ribosyl)imidazole + ADP + phosphate + 2 H(+) [RHEA:19317]
Step 2 of 2: 5-(carboxyamino)imidazole ribonucleotide mutase (EC 5.4.99.18). Genes: purE (AFK76_09890, A0A837NHU6)
  5-carboxyamino-1-(5-phospho-D-ribosyl)imidazole + H(+) = 5-amino-1-(5-phospho-D-ribosyl)imidazole-4-carboxylate [RHEA:13193]

Sub-pathway: 5-amino-1-(5-phospho-D-ribosyl)imidazole-4-carboxamide from 5-amino-1-(5-phospho-D-ribosyl)imidazole-4-carboxylate
Step 1 of 2: phosphoribosylaminoimidazolesuccinocarboxamide synthase (EC 6.3.2.6). Genes: purC (AFK76_00390, A0A837NHI1)
  5-amino-1-(5-phospho-D-ribosyl)imidazole-4-carboxylate + L-aspartate + ATP = (2S)-2-[5-amino-1-(5-phospho-beta-D-ribosyl)imidazole-4-carboxamido]succinate + ADP + phosphate + 2 H(+) [RHEA:22628]
Step 2 of 2: adenylosuccinate lyase (EC 4.3.2.2). Genes: AFK76_07895 (A0A837NG64)
  N(6)-(1,2-dicarboxyethyl)-AMP = fumarate + AMP [RHEA:16853]
  (2S)-2-[5-amino-1-(5-phospho-beta-D-ribosyl)imidazole-4-carboxamido]succinate = 5-amino-1-(5-phospho-beta-D-ribosyl)imidazole-4-carboxamide + fumarate [RHEA:23920]

Pathway: IMP biosynthesis via de novo pathway (purine metabolism) in Idiomarina zobellii.
